Styrene degradation - Yoonia rhodophyticola
KEGG pathway yrh00643
Organism: Yoonia rhodophyticola (Prokaryotes > Bacteria > Alphaproteobacteria > Yoonia)
Projected from a reference pathway through KEGG orthologs, so not all of it need apply to this organism.
Only part of this genome's gene assignments is listed here.
Class: Metabolism > Xenobiotics biodegradation and metabolism

Reactions
* Homogentisate => 4-Maleylacetoacetate. Homogentisate + Oxygen <=> 4-Maleylacetoacetate (R02519, EC 1.13.11.5). Catalysed by homogentisate 1,2-dioxygenase: hmgA (AABB31_00450), hmgA (AABB31_11105).
* 4-Maleylacetoacetate <=> 4-Fumarylacetoacetate (R03181, EC 5.2.1.2). Catalysed by maleylacetoacetate isomerase: maiA (AABB31_00445), maiA (AABB31_11080).
* 4-Fumarylacetoacetate => Fumarate + Acetoacetate. Acetoacetate + Fumarate <=> 4-Fumarylacetoacetate + H2O (R01364, EC 3.7.1.2). Catalysed by fumarylacetoacetase: fahA (AABB31_11100).
* Acrylonitrile => Acrylamide. Acrylamide <=> Acrylonitrile + H2O (R05379, EC 4.2.1.84). Catalysed by nitrile hydratase subunit alpha: nthA (AABB31_13140).
* Phenylacetonitrile => 2-Phenylacetamide. Phenylacetonitrile + H2O <=> 2-Phenylacetamide (R07854, EC 4.2.1.84). Catalysed by nitrile hydratase subunit alpha: nthA.
* Phenylacetonitrile => Phenylacetic acid. Phenylacetonitrile + 2 H2O <=> Phenylacetic acid + Ammonia (R07855, EC 3.5.5.1). Catalysed by nitrilase: AABB31_23045.
